MapMan bin: Protein translocation > chloroplast > inner envelope TIC translocation system > redox regulon complex > component Tic55
Species: Cucumis sativus L.
Database: MapMan bin assignment (PLAZA 5.0)
Identifier: 23.1.3.5.2
Parent bin: Protein translocation > chloroplast > inner envelope TIC translocation system > redox regulon complex

Genes assigned to this bin (1):
- CsaV3_4G036370
